L-tryptophan degradation via kynurenine pathway in Helobdella robusta

Class: Amino-acid degradation. Proteins placed by automatic annotation (unreviewed entries).

Sub-pathway: L-kynurenine from L-tryptophan
Step 1 of 2: tryptophan 2,3-dioxygenase (EC 1.13.11.11). Genes: 20210143 (T1FMU4)
  L-tryptophan + O2 = N-formyl-L-kynurenine [RHEA:24536]
